Molybdopterin biosynthesis in Caenimonas koreensis DSM 17982

Class: Cofactor biosynthesis. Proteins placed by automatic annotation (unreviewed entries).

Member: molybdopterin synthase (EC 2.8.1.12). Genes: moaE (GHT07_01515, A0A844B5X0)
  2 [molybdopterin-synthase sulfur-carrier protein]-C-terminal-Gly-aminoethanethioate + cyclic pyranopterin phosphate + H2O = molybdopterin + 2 [molybdopterin-synthase sulfur-carrier protein]-C-terminal Gly-Gly + 2 H(+) [RHEA:26333]
Member: molybdopterin adenylyltransferase (EC 2.7.7.75). Genes: GHT07_11165 (A0A844ATP3)
  molybdopterin + ATP + H(+) = adenylyl-molybdopterin + diphosphate [RHEA:31331]
Member: molybdopterin molybdotransferase (EC 2.10.1.1). Genes: GHT07_01525 (A0A844AYS9)
  adenylyl-molybdopterin + molybdate = Mo-molybdopterin + AMP + H(+) [RHEA:35047]
Member: GTP 3',8-cyclase (EC 4.1.99.22). Genes: moaA (GHT07_00645, A0A844B236)
  GTP + AH2 + S-adenosyl-L-methionine = (8S)-3',8-cyclo-7,8-dihydroguanosine 5'-triphosphate + 5'-deoxyadenosine + L-methionine + A + H(+) [RHEA:49576]
Member: cyclic pyranopterin monophosphate synthase (EC 4.6.1.17). Genes: moaC (GHT07_15085, A0A844BDQ0)
  (8S)-3',8-cyclo-7,8-dihydroguanosine 5'-triphosphate = cyclic pyranopterin phosphate + diphosphate [RHEA:49580]
